Protein lipoylation via endogenous pathway in Ectothiorhodospira haloalkaliphila

Class: Protein modification. Proteins placed by automatic annotation (unreviewed entries).

Sub-pathway: protein N(6)-(lipoyl)lysine from octanoyl-[acyl-carrier-protein]
Step 1 of 2: lipoyl(octanoyl) transferase (EC 2.3.1.181). Genes: lipB (M911_03385, W8KGS0)
  octanoyl-[ACP] + L-lysyl-[protein] = N(6)-octanoyl-L-lysyl-[protein] + holo-[ACP] + H(+) [RHEA:17665]
Step 2 of 2: lipoyl synthase (EC 2.8.1.8). Genes: lipA (M911_01920, W8KRH4)
  [[Fe-S] cluster scaffold protein carrying a second [4Fe-4S](2+) cluster] + N(6)-octanoyl-L-lysyl-[protein] + 2 oxidized [2Fe-2S]-[ferredoxin] + 2 S-adenosyl-L-methionine + 4 H(+) = [[Fe-S] cluster scaffold protein] + N(6)-[(R)-dihydrolipoyl]-L-lysyl-[protein] + 4 Fe(3+) + 2 hydrogen sulfide + 2 5'-deoxyadenosine + 2 L-methionine + 2 reduced [2Fe-2S]-[ferredoxin] [RHEA:16585]
